A KEGG organism pathway
Organism: Paracoccus sp. Arc7-R13 (Prokaryotes > Bacteria > Alphaproteobacteria > Paracoccus)
Projected from a reference pathway through KEGG orthologs, so not all of it need apply to this organism.

Reaction sequence 1:
Step 1: Pantothenate => D-4'-Phosphopantothenate. ATP + Pantothenate <=> ADP + D-4'-Phosphopantothenate (R03018, EC 2.7.1.33). Catalysed by type III pantothenate kinase: EOJ32_13140.
Step 2: D-4'-Phosphopantothenate => (R)-4'-Phosphopantothenoyl-L-cysteine. CTP + D-4'-Phosphopantothenate + L-Cysteine <=> CMP + Diphosphate + (R)-4'-Phosphopantothenoyl-L-cysteine (R04231, EC 6.3.2.5). Catalysed by phosphopantothenoylcysteine decarboxylase / phosphopantothenate---cysteine ligase: coaBC (EOJ32_07510).
Step 3: (R)-4'-Phosphopantothenoyl-L-cysteine => Pantetheine 4'-phosphate. (R)-4'-Phosphopantothenoyl-L-cysteine <=> Pantetheine 4'-phosphate + CO2 (R03269, EC 4.1.1.36). Catalysed by phosphopantothenoylcysteine decarboxylase / phosphopantothenate---cysteine ligase: coaBC.
Step 4: Pantetheine 4'-phosphate <=> Dephospho-CoA. ATP + Pantetheine 4'-phosphate <=> Diphosphate + Dephospho-CoA (R03035, EC 2.7.7.3). Catalysed by pantetheine-phosphate adenylyltransferase: EOJ32_07820.
Step 5: Dephospho-CoA => CoA. ATP + Dephospho-CoA <=> ADP + CoA (R00130, EC 2.7.1.24). Catalysed by dephospho-CoA kinase: coaE (EOJ32_02070).

Reaction sequence 2:
Step 1: Uracil <=> 5,6-Dihydrouracil. 5,6-Dihydrouracil + NAD+ <=> Uracil + NADH + H+ (R00977, EC 1.3.1.1). Catalysed by dihydropyrimidine dehydrogenase (NAD+) subunit PreT: EOJ32_12390; dihydropyrimidine dehydrogenase (NAD+) subunit PreA: preA (EOJ32_12395).
Step 2: 5,6-Dihydrouracil => 3-Ureidopropionate. 5,6-Dihydrouracil + H2O <=> 3-Ureidopropionate (R02269, EC 3.5.2.2). Catalysed by dihydropyrimidinase: hydA (EOJ32_09635), hydA (EOJ32_15875).
Step 3: 3-Ureidopropionate => beta-Alanine. 3-Ureidopropionate + H2O <=> beta-Alanine + CO2 + Ammonia (R00905, EC 3.5.1.6). Catalysed by beta-ureidopropionase / N-carbamoyl-L-amino-acid hydrolase: EOJ32_09640, EOJ32_12655.
Step 4: New starting compound: Thymine => (R)-5,6-Dihydrothymine. (R)-5,6-Dihydrothymine + NAD+ <=> Thymine + NADH + H+ (R11026, EC 1.3.1.1). Catalysed by dihydropyrimidine dehydrogenase (NAD+) subunit PreT: EOJ32_12390; dihydropyrimidine dehydrogenase (NAD+) subunit PreA: preA.
Step 5: (R)-5,6-Dihydrothymine => (R)-3-Ureidoisobutyrate. (R)-5,6-Dihydrothymine + H2O <=> (R)-3-Ureidoisobutyrate (R03055, EC 3.5.2.2). Catalysed by dihydropyrimidinase: hydA.
Step 6: (R)-3-Ureidoisobutyrate => (R)-3-Amino-2-methylpropanoate. (R)-3-Ureidoisobutyrate + H2O <=> (R)-3-Amino-2-methylpropanoate + CO2 + Ammonia (R04666, EC 3.5.1.6). Catalysed by beta-ureidopropionase / N-carbamoyl-L-amino-acid hydrolase: EOJ32_09640, EOJ32_12655.

Reaction sequence 3 (genes listed for only part of it):
Step 1: L-Valine <=> 3-Methyl-2-oxobutanoic acid. L-Valine + 2-Oxoglutarate <=> 3-Methyl-2-oxobutanoic acid + L-Glutamate (R01214, EC 2.6.1.42). Catalysed by branched-chain amino acid aminotransferase: EOJ32_00560.
Step 2: 3-Methyl-2-oxobutanoic acid => 2-Dehydropantoate. 5,10-Methylenetetrahydrofolate + 3-Methyl-2-oxobutanoic acid + H2O <=> Tetrahydrofolate + 2-Dehydropantoate (R01226, EC 2.1.2.11). Catalysed by 3-methyl-2-oxobutanoate hydroxymethyltransferase: panB (EOJ32_13260).
Step 3: 2-Dehydropantoate <=> (R)-Pantoate. Reaction R02472. No gene is listed for this step.
Step 4: New starting compound: L-Aspartate => beta-Alanine. Reaction R00489. No gene is listed for this step.
Step 5: (R)-Pantoate + beta-Alanine => Pantothenate. ATP + (R)-Pantoate + beta-Alanine <=> AMP + Diphosphate + Pantothenate (R02473, EC 6.3.2.1). Catalysed by pantoate--beta-alanine ligase: EOJ32_13265.

Further reactions:
* 3-Aminopropanal => beta-Alanine. 3-Aminopropanal + NAD+ + H2O <=> beta-Alanine + NADH + H+ (R00904, EC 1.2.1.3). Catalysed by aldehyde dehydrogenase (NAD+): EOJ32_03410, EOJ32_12240, EOJ32_15195.
* Pantetheine 4'-phosphate <=> Dephospho-CoA. Dephospho-CoA + H2O <=> Pantetheine 4'-phosphate + AMP (R03036, EC 3.6.1.9). Catalysed by nucleoside triphosphate diphosphatase: EOJ32_07615.
* CoA + Apo-[acyl-carrier protein] => Acyl-carrier protein + Adenosine 3',5'-bisphosphate. CoA + Apo-[acyl-carrier protein] <=> Adenosine 3',5'-bisphosphate + Acyl-carrier protein (R01625, EC 2.7.8.7). Catalysed by holo-[acyl-carrier protein] synthase: EOJ32_04060.
* Pyruvate => (S)-2-Acetolactate. (S)-2-Acetolactate + CO2 <=> 2 Pyruvate (R00226, EC 2.2.1.6). Catalysed by acetolactate synthase I/II/III large subunit: EOJ32_03725, EOJ32_13500; acetolactate synthase I/III small subunit: ilvN (EOJ32_13505).
* (S)-2-Acetolactate => (R)-2,3-Dihydroxy-3-methylbutanoate. (R)-2,3-Dihydroxy-3-methylbutanoate + NADP+ <=> (S)-2-Acetolactate + NADPH + H+ (R04439, EC 1.1.1.86). Catalysed by ketol-acid reductoisomerase: ilvC (EOJ32_04810).
* (R)-2,3-Dihydroxy-3-methylbutanoate => 3-Methyl-2-oxobutanoic acid. (R)-2,3-Dihydroxy-3-methylbutanoate <=> 3-Methyl-2-oxobutanoic acid + H2O (R04441, EC 4.2.1.9). Catalysed by dihydroxy-acid dehydratase: EOJ32_04790.
* Pantetheine => Pantetheine 4'-phosphate. ATP + Pantetheine <=> ADP + Pantetheine 4'-phosphate (R02971, EC 2.7.1.33). Catalysed by type III pantothenate kinase: EOJ32_13140.
* N-((R)-Pantothenoyl)-L-cysteine => (R)-4'-Phosphopantothenoyl-L-cysteine. ATP + N-((R)-Pantothenoyl)-L-cysteine <=> ADP + (R)-4'-Phosphopantothenoyl-L-cysteine (R04391, EC 2.7.1.33). Catalysed by type III pantothenate kinase: EOJ32_13140.

Name of this pathway: Pantothenate and CoA biosynthesis - Paracoccus sp. Arc7-R13
KEGG pathway parr00770
Class: Metabolism > Metabolism of cofactors and vitamins

Modules complete in this genome:
* Valine/isoleucine biosynthesis, pyruvate => valine / 2-oxobutanoate => isoleucine (M00019)
* Pyrimidine degradation, uracil => beta-alanine, thymine => 3-aminoisobutanoate (M00046)
* Coenzyme A biosynthesis, pantothenate => CoA (M00120)
